Tetrahydrofolate biosynthesis in Veillonella criceti

Class: Cofactor biosynthesis. Proteins placed by automatic annotation (unreviewed entries).

Sub-pathway: 2-amino-4-hydroxy-6-hydroxymethyl-7,8-dihydropteridine diphosphate from 7,8-dihydroneopterin triphosphate
Step 3 of 4: dihydroneopterin aldolase (EC 4.1.2.25). Genes: folB (NCTC12020_00904, A0A380NKE5)
  7,8-dihydroneopterin = 6-hydroxymethyl-7,8-dihydropterin + glycolaldehyde [RHEA:10540]
Step 4 of 4: 2-amino-4-hydroxy-6-hydroxymethyldihydropteridine diphosphokinase (EC 2.7.6.3). Genes: sulD (NCTC12020_00903, A0A380NK15)
  6-hydroxymethyl-7,8-dihydropterin + ATP = (7,8-dihydropterin-6-yl)methyl diphosphate + AMP + H(+) [RHEA:11412]

Sub-pathway: 7,8-dihydrofolate from 2-amino-4-hydroxy-6-hydroxymethyl-7,8-dihydropteridine diphosphate and 4-aminobenzoate
Step 1 of 2: dihydropteroate synthase (EC 2.5.1.15). Genes: folP (NCTC12020_00905, A0A380NLJ3)
  (7,8-dihydropterin-6-yl)methyl diphosphate + 4-aminobenzoate = 7,8-dihydropteroate + diphosphate [RHEA:19949]

Sub-pathway: 5,6,7,8-tetrahydrofolate from 7,8-dihydrofolate
Step 1 of 1: dihydrofolate reductase (EC 1.5.1.3). Genes: dfrA (NCTC12020_01864, A0A380NMZ1)
  (6S)-5,6,7,8-tetrahydrofolate + NADP(+) = 7,8-dihydrofolate + NADPH + H(+) [RHEA:15009]
